Organism: Rothia nasimurium. Proteins placed by automatic annotation (unreviewed entries).

Sub-pathway: D-glyceraldehyde 3-phosphate and beta-D-fructose 6-phosphate from D-ribose 5-phosphate and D-xylulose 5-phosphate (non-oxidative stage)
Step 2 of 3: transaldolase (EC 2.2.1.2). Genes: tal (A7979_05930, A0A1Y1RNG8)
  D-sedoheptulose 7-phosphate + D-glyceraldehyde 3-phosphate = D-erythrose 4-phosphate + beta-D-fructose 6-phosphate [RHEA:17053]

Sub-pathway: D-ribulose 5-phosphate from D-glucose 6-phosphate (oxidative stage)
Step 1 of 3: glucose-6-phosphate dehydrogenase (NADP(+)) (EC 1.1.1.49); glucose-6-phosphate dehydrogenase [NAD(P)(+)] (EC 1.1.1.363). Genes: zwf (A7979_05935, A0A1Y1RMK9)
  D-glucose 6-phosphate + NADP(+) = 6-phospho-D-glucono-1,5-lactone + NADPH + H(+) [RHEA:15841]
Step 2 of 3: 6-phosphogluconolactonase (EC 3.1.1.31). Genes: pgl (A7979_05945, A0A1Y1RMI7)
  6-phospho-D-glucono-1,5-lactone + H2O = 6-phospho-D-gluconate + H(+) [RHEA:12556]
Step 3 of 3: phosphogluconate dehydrogenase (NADP(+)-dependent, decarboxylating) (EC 1.1.1.44). Genes: A7979_01325 (A0A1Y1RS01)
  6-phospho-D-gluconate + NADP(+) = D-ribulose 5-phosphate + CO2 + NADPH [RHEA:10116]

Pathway: pentose phosphate pathway (carbohydrate degradation) in Rothia nasimurium.
